MapMan bin: Solute transport > primary active transport > P-type ATPase superfamily > P2 family
Species: Micromonas commoda
Database: MapMan bin assignment (PLAZA 5.0)
Identifier: 24.1.2.2
Parent bin: Solute transport > primary active transport > P-type ATPase superfamily
Child terms with annotated genes: Solute transport > primary active transport > P-type ATPase superfamily > P2 family > P2A-type calcium cation-transporting ATPase (ECA) (4); Solute transport > primary active transport > P-type ATPase superfamily > P2 family > P2B-type calcium cation-transporting ATPase (ACA) (1)

Solute transport > primary active transport > P-type ATPase superfamily > P2 family > P2A-type calcium cation-transporting ATPase (ECA) (4):
MCO01G703, MCO04G314, MCO14G171, MCO14G504

Solute transport > primary active transport > P-type ATPase superfamily > P2 family > P2B-type calcium cation-transporting ATPase (ACA) (1):
MCO14G171
